Organism: Bombilactobacillus bombi BI-2.5, genome GCF_003522965.1 (Bacilli); 9 of 11 orthologous groups of one pathway present.

- Cdd, Cytidine deaminase (COG0295; EC 3.5.4.5): DS830_RS02670 (WP_118908135.1, 134 aa)
  (1) cytidine + H2O + H(+) = uridine + NH4(+). (2) 2'-deoxycytidine + H2O + H(+) = 2'-deoxyuridine + NH4(+)
- SsnA, Cytosine deaminase (COG0402; EC 3.5.4.1): DS830_RS07815 (WP_240366799.1, 429 aa)
  cytosine + H2O + H(+) = uracil + NH4(+)
- Upp, Uracil phosphoribosyltransferase (COG0035; EC 2.4.2.9): DS830_RS04045 (WP_118908336.1, 209 aa)
  UMP + diphosphate = 5-phospho-alpha-D-ribose 1-diphosphate + uracil
- PyrR, Uracil phosphoribosyltransferase (COG2065; EC 2.4.2.9): DS830_RS03265 (WP_118908236.1, 174 aa)
  UMP + diphosphate = 5-phospho-alpha-D-ribose 1-diphosphate + uracil
- Udk, Uridine kinase (COG0572; EC 2.7.1.48): DS830_RS01990 (WP_118908046.1, 218 aa)
  (1) uridine + ATP = UMP + ADP + H(+). (2) cytidine + ATP = CMP + ADP + H(+)
- NrdB, Ribonucleotide reductase beta subunit (COG0208; EC 1.17.4.1): DS830_RS06550 (WP_118908716.1, 324 aa)
  a 2'-deoxyribonucleoside 5'-diphosphate + [thioredoxin]-disulfide + H2O = a ribonucleoside 5'-diphosphate + [thioredoxin]-dithiol
- NrdA, Ribonucleotide reductase alpha subunit (COG0209; EC 1.17.4.1): DS830_RS06545 (WP_118908715.1, 724 aa)
  a 2'-deoxyribonucleoside 5'-diphosphate + [thioredoxin]-disulfide + H2O = a ribonucleoside 5'-diphosphate + [thioredoxin]-dithiol
- Tdk, Thymidine kinase (COG1435; EC 2.7.1.21): DS830_RS04065 (WP_118908340.1, 192 aa)
  thymidine + ATP = dTMP + ADP + H(+)
- URH1, Pyrimidine-specific ribonucleoside hydrolase (COG1957; EC 3.2.2.8): DS830_RS06610 (WP_118908724.1, 314 aa), DS830_RS07195 (WP_118908813.1, 311 aa)
  a pyrimidine ribonucleoside + H2O = a pyrimidine nucleobase + D-ribose
Not found in this genome: DeoA (COG0213), Udp (COG2820)

Pathway or system: Pyrimidine salvage.
